1-deoxy-D-xylulose 5-phosphate biosynthesis in Geodermatophilus obscurus DSM 43160

Class: Metabolic intermediate biosynthesis. Proteins placed by automatic annotation (unreviewed entries).

Sub-pathway: 1-deoxy-D-xylulose 5-phosphate from D-glyceraldehyde 3-phosphate and pyruvate
Step 1 of 1: 1-deoxy-D-xylulose-5-phosphate synthase (EC 2.2.1.7). Genes: dxs (Gobs_1883, D2SEB4)
  D-glyceraldehyde 3-phosphate + pyruvate + H(+) = 1-deoxy-D-xylulose 5-phosphate + CO2 [RHEA:12605]
